# Protein translocation > chloroplast > inner envelope Sec2 post-import insertion system > component SecY2

Organism: Lonicera japonica
Source: MapMan bin assignment (PLAZA 5.0)

Genes assigned to this bin (1):
- Lj2A469T42

Identifier: 23.1.4.2
Parent bin: Protein translocation > chloroplast > inner envelope Sec2 post-import insertion system
